Organism: Danio rerio

Inferred computationally, by protein orthology, from the curated human pathway; names of forms and residue numbers follow that pathway's proteins.

Steps (the source gives no order):

Step 1: OGG1beta translocates to mitochondria
Equation: ogg1 [cytosol] → ogg1 [mitochondrial matrix]
Evidence (PubMed): 10233168

Step 2: NEIL3 recognizes and binds to 5-guanidinohydantoin (Gh) in telomeric DNA
Equation: Gh-Telomeric DNA:Shelterin + NEIL3 → NEIL3:Gh-Telomeric DNA:Shelterin
Location: nucleoplasm
Where:
  Gh-Telomeric DNA:Shelterin = complex of POT1, Nucleosome, Gh-Telomeric DNA, Shelterin complex
  Nucleosome = complex of 2 Histone H2A, 2 hist2h3ca1, 2 Histone H2B, 2 si:ch1073-159d7.2
  Histone H2A = any of Homologues of HIST1H2AB, Homologues of HIST1H2AJ, zgc:56685 (h2af1al)(2-130), h2ax1(2-129), Homologues of H2AFV
  Homologues of HIST1H2AB = any of si:ch1073-153i20.5, hist1h2a6, si:ch211-113a14.25(2-130), hist1h2a10, hist1h2a1 homologue E7FE07, hist1h2a11 (si:ch1073-159d7.11)(2-130), hist1h2a2 (hist1h2a4), hist1h2a3, h2ax(2-130)
  Homologues of HIST1H2AJ = any of si:ch211-113a14.25(2-128), hist1h2a11 (si:ch1073-159d7.11)(2-128), h2ax(2-128)
  Homologues of H2AFV = any of h2az2b, h2az2a
  Histone H2B = any of hist2h2l, Homologues of HIST1H2BA
  Homologues of HIST1H2BA = any of si:dkey-23a13.22, HIST1H2BA (zgc:173585), HIST1H2BA (zgc:173587), LOC570661 (zgc:194989), HIST1H2BA homologue R4GE15, si:dkey-261m9.19, si:dkey-261m9.6
  Gh-Telomeric DNA = complex of ligated C-strand Okazaki fragment, Ghost homologue of Gh-Telomeric G-strand
  Shelterin complex = complex of TINF2, POT1, ACD, TERF2 homodimer, 2 terf2ip, TERF1 homodimer
  TERF2 homodimer = complex of 2 Ghost homologue of TERF2
  TERF1 homodimer = complex of 2 Ghost homologue of TERF1
  NEIL3:Gh-Telomeric DNA:Shelterin = complex of Gh-Telomeric DNA:Shelterin, NEIL3
Evidence (PubMed): 28854357
Leads on, in another pathway, to: NEIL3 cleaves 5-guanidinohydantoin (Gh) from damaged telomeric DNA

Members (29): E7FE07, F1Q570, R4GE15, acd, h2af1al, h2ax, h2ax1, h2az2a, h2az2b, hist1h2a10, hist1h2a3, hist1h2a4, hist1h2a6, hist2h2l, hist2h3ca1, ogg1, pot1, si:ch1073-153i20.5, si:ch1073-159d7.11, si:ch1073-159d7.2, si:ch211-113a14.25, si:dkey-23a13.22, si:dkey-261m9.19, si:dkey-261m9.6, terf2ip, tinf2, zgc:173585, zgc:173587, zgc:194989

Name of the pathway: Recognition and association of DNA glycosylase with site containing an affected purine
Reactome R-DRE-110330; GO: depurination (GO:0045007)

Part of: Depurination

Evidence (PubMed): 8900285, 9724657